Acetyl-CoA biosynthesis in Gelidibacter gilvus

Class: Metabolic intermediate biosynthesis. Proteins placed by automatic annotation (unreviewed entries).

Sub-pathway: acetyl-CoA from acetate
Step 1 of 2: acetate kinase (EC 2.7.2.1). Genes: ackA (ESZ48_14335, A0A4Q0XFX7)
  acetate + ATP = acetyl phosphate + ADP [RHEA:11352]
Step 2 of 2: phosphate acetyltransferase (EC 2.3.1.8). Genes: ESZ48_14330 (A0A4V1LMP4)
  acetyl-CoA + phosphate = acetyl phosphate + CoA [RHEA:19521]
